Organism: Brassica oleracea
Source: PlantRegMap (part 1 of 2)

Genes with the motif in their promoter (2971):
LOC106343747, LOC106326640, LOC106299770, LOC106323727, LOC106304909, LOC106341988, LOC106321224, LOC106329696, LOC106313742, LOC106320783, LOC106317716, LOC106335733, LOC106322946, LOC106344393, LOC106292190, TRNAY-GUA, LOC106297333, LOC106300930, LOC106300282, LOC106320254, LOC106307588, LOC106321272, LOC106309088, LOC106294507, LOC106292561,
LOC106309696, LOC106311423, LOC106325139, LOC106298718, LOC106292389, LOC106312484, LOC106333652, LOC106325019, LOC106336513, LOC106320481, LOC106293414, LOC106333545, LOC106327098, LOC106305400, LOC106294472, LOC106328926, LOC106306820, LOC106323954, LOC106342528, LOC106344878, LOC106330759, LOC106295521, LOC106310840, LOC106331875, LOC106304188,
LOC106307303, LOC106329315, LOC106319893, LOC106339979, LOC106339735, LOC106333073, LOC106318035, LOC106315570, LOC106325651, LOC106337078, LOC106336791, LOC106325645, LOC106314543, LOC106327213, LOC106336876, LOC106302561, LOC106306064, LOC106292339, LOC106338217, LOC106299467, LOC106297903, TRNAL-CAG, LOC106344639, LOC106301109, LOC106300766,
LOC106301708, LOC106306953, LOC106311936, LOC106300531, LOC106306047, LOC106301425, LOC106303696, LOC106312727, LOC106337646, LOC106306705, LOC106320393, LOC106308701, LOC106335726, LOC106298665, LOC106318731, LOC106298064, LOC106340969, LOC106309667, LOC106339707, LOC106318629, LOC106342892, LOC106316594, LOC106324296, LOC106344662, LOC106319464,
LOC106341844, LOC106313777, LOC106302941, LOC106323662, LOC106341420, LOC106315768, LOC106335486, LOC106294680, LOC106331214, LOC106319043, LOC106324113, LOC106298629, LOC106295282, LOC106294543, LOC106307302, LOC106341987, LOC106333744, LOC106318054, LOC106334910, LOC106297908, LOC106343494, LOC106325026, LOC106330452, LOC106338193, LOC106326480,
LOC106320527, LOC106312030, LOC106338943, LOC106303231, LOC106334965, LOC106304915, LOC106317808, LOC106295478, LOC106292433, LOC106344828, LOC106328972, LOC106292534, LOC106344515, LOC106337065, LOC106309496, LOC106324598, LOC106342494, LOC106302460, LOC106312534, LOC106299395, LOC106338949, LOC106323370, LOC106335309, LOC106333769, LOC106339197,
LOC106312414, LOC106315100, LOC106301245, LOC106335533, LOC106297749, LOC106315384, LOC106309485, LOC106319072, LOC106300387, LOC106330191, LOC106314679, LOC106309787, LOC106301542, LOC106302659, LOC106332818, LOC106329452, LOC106304079, LOC106333568, LOC106335776, LOC106312708, LOC106333809, LOC106342411, LOC106344874, LOC106293686, LOC106300526,
LOC106342842, LOC106307238, LOC106318319, LOC106344803, LOC106296794, LOC106340371, LOC106322267, LOC106325332, LOC106299177, LOC106296080, LOC106320842, LOC106343645, LOC106302707, LOC106341237, LOC106306084, LOC106316631, LOC106330747, LOC106342836, LOC106343182, LOC106328218, LOC106341884, LOC106338994, LOC106299741, LOC106318133, LOC106310875,
LOC106305755, LOC106338315, LOC106323232, LOC106317063, LOC106335860, LOC106341597, LOC106300739, LOC106310269, LOC106306523, LOC106322088, LOC106327321, LOC106342159, LOC106307118, LOC106344776, LOC106323935, LOC106325253, LOC106334536, LOC106341650, LOC106292468, LOC106301148, LOC106327967, LOC106292450, LOC106296252, LOC106317700, LOC106327169,
LOC106319683, LOC106342884, LOC106328445, LOC106315963, LOC106309055, LOC106315220, LOC106314779, LOC106319723, LOC106307830, LOC106302107, LOC106314167, LOC106334835, LOC106308640, LOC106319674, LOC106297867, LOC106337852, LOC106302864, LOC106341491, LOC106294802, LOC106300651, LOC106294520, LOC106327991, LOC106305806, LOC106334152, LOC106333919,
LOC106296519, LOC106344913, LOC106306276, LOC106303486, LOC106329559, LOC106316429, LOC106321080, LOC106343580, LOC106327538, LOC106339545, LOC106330915, LOC106344819, LOC106315136, LOC106328693, LOC106330278, LOC106298843, LOC106298859, LOC106323836, LOC106327341, LOC106309255, LOC106338573, LOC106303932, LOC106313429, LOC106293031, LOC106304766,
LOC106301787, LOC106332776, LOC106303095, LOC106304526, LOC106330733, LOC106321456, LOC106335396, LOC106308811, LOC106296202, LOC106305700, LOC106329913, LOC106306555, LOC106338607, LOC106331305, LOC106333357, LOC106301891, LOC106297114, LOC106293034, LOC106309713, LOC106331206, TRNAQ-CUG, LOC106330865, LOC106312118, LOC106327335, LOC106321497,
LOC106344092, LOC106324465, LOC106315868, LOC106317935, LOC106306153, TRNAT-UGU, LOC106307468, LOC106321333, LOC106343519, LOC106307565, LOC106303258, LOC106329269, LOC106344022, LOC106306273, TRNAM-CAU, LOC106309150, LOC106329687, LOC106340325, LOC106305740, LOC106307270, LOC106314875, LOC106304266, LOC106327371, LOC106302076, LOC106295195,
LOC106307790, LOC106314608, LOC106329115, LOC106340012, LOC106318197, LOC106307062, LOC106320530, LOC106335424, LOC106317989, LOC106337883, LOC106326709, LOC106339812, LOC106306101, LOC106301099, LOC106327352, LOC106333385, LOC106333045, LOC106292258, LOC106314108, LOC106325272, LOC106322430, LOC106344636, LOC106295329, LOC106316727, LOC106343330,
LOC106332321, LOC106336016, TRNAE-CUC, LOC106325030, LOC106318354, LOC106325556, LOC106306584, LOC106344858, LOC106339381, LOC106296559, LOC106341323, LOC106304633, LOC106343849, LOC106338777, LOC106332232, LOC106314026, LOC106337891, LOC106321034, LOC106338048, LOC106342634, LOC106320021, LOC106295955, LOC106303268, LOC106324479, LOC106320215,
LOC106323688, LOC106326962, LOC106328546, LOC106304878, LOC106344687, LOC106297002, LOC106329055, LOC106330781, LOC106341015, LOC106321189, LOC106327711, LOC106331922, LOC106330563, LOC106320174, LOC106292462, LOC106309406, LOC106316763, LOC106342310, LOC106307505, LOC106323374, LOC106325273, LOC106338068, LOC106314788, LOC106335432, LOC106303574,
LOC106331717, LOC106294609, LOC106312357, LOC106298110, LOC106314627, LOC106343959, LOC106308895, LOC106312702, LOC106298551, LOC106316139, LOC106300319, LOC106303288, LOC106344497, LOC106327952, LOC106340104, LOC106313000, LOC106325309, LOC106330681, LOC106312095, LOC106305735, LOC106326748, LOC106338805, LOC106303866, LOC106298352, LOC106321374,
LOC106306888, LOC106292319, LOC106337877, LOC106321263, LOC106320834, LOC106316954, TRNAA-AGC, LOC106312058, LOC106342603, LOC106308545, LOC106295262, LOC106315020, LOC106294536, LOC106339319, LOC106336247, LOC106306854, LOC106313108, LOC106329365, LOC106294437, LOC106297686, LOC106342822, LOC106340306, LOC106309825, LOC106308854, LOC106328758,
LOC106343858, LOC106326402, LOC106317735, LOC106310507, LOC106324489, LOC106313310, LOC106306065, LOC106337680, LOC106295160, LOC106303297, LOC106309466, LOC106330920, LOC106317895, LOC106311322, LOC106296826, LOC106302678, LOC106324220, LOC106314625, LOC106303137, LOC106319130, LOC106310790, TRNAA-CGC, LOC106309370, LOC106332886, LOC106310066,
LOC106299318, LOC106321225, LOC106333767, LOC106297014, LOC106308689, LOC106328593, LOC106309103, LOC106295857, LOC106325211, LOC106339388, LOC106307177, LOC106302382, LOC106306789, LOC106329758, LOC106342783, LOC106305100, LOC106322686, LOC106312191, LOC106308304, LOC106341201, LOC106325121, LOC106331904, LOC106326442, LOC106303953, LOC106330232,
LOC106304814, LOC106317017, LOC106300523, LOC106307681, LOC106304532, LOC106296357, LOC106292968, LOC106313339, LOC106330856, LOC106308110, LOC106304189, LOC106326671, LOC106299795, LOC106324548, LOC106344042, LOC106293043, LOC106313208, LOC106323598, LOC106339974, LOC106326921, LOC106340174, LOC106337492, LOC106322685, LOC106293948, LOC106320355,
LOC106297225, LOC106325221, LOC106292473, LOC106316951, LOC106298167, LOC106337790, LOC106333337, LOC106323538, LOC106329184, LOC106310003, LOC106307913, LOC106307554, LOC106332835, LOC106335438, LOC106309669, LOC106298553, LOC106302069, LOC106293102, LOC106322678, LOC106303809, LOC106303060, LOC106339586, LOC106301241, LOC106295513, LOC106316644,
LOC106337638, LOC106337610, LOC106303776, LOC106309142, LOC106333057, LOC106312656, LOC106328825, LOC106319883, LOC106312263, LOC106302063, LOC106310400, LOC106308635, LOC106300457, LOC106331431, LOC106316983, LOC106311006, LOC106292307, LOC106293495, LOC106343588, LOC106293312, LOC106332833, LOC106292898, LOC106318748, LOC106315764, LOC106308446,
LOC106312436, LOC106301798, LOC106329810, LOC106325479, LOC106331000, LOC106340103, LOC106302720, LOC106326932, LOC106341899, LOC106312284, LOC106340077, LOC106301985, LOC106333547, LOC106321958, LOC106330587, LOC106311563, LOC106322624, LOC106302932, LOC106306334, LOC106343379, LOC106309244, LOC106310827, LOC106334655, LOC106344475, LOC106328484,
LOC106313971, LOC106328691, LOC106330705, LOC106297854, LOC106308406, LOC106317633, LOC106317881, LOC106305685, LOC106338398, LOC106332119, LOC106307388, LOC106338366, LOC106302213, LOC106329038, LOC106296851, LOC106298521, LOC106329068, LOC106322887, LOC106296631, LOC106318550, LOC106312891, LOC106300882, LOC106300237, LOC106326263, LOC106302904,
LOC106318650, LOC106324655, LOC106322342, LOC106339283, LOC106319071, LOC106337942, LOC106342740, LOC106321053, LOC106315128, LOC106335087, LOC106295510, LOC106300239, LOC106331099, LOC106298373, LOC106318313, LOC106317246, LOC106308674, LOC106330807, LOC106316808, LOC106338677, LOC106329910, LOC106310126, LOC106319030, LOC106316153, LOC106337055,
LOC106294698, LOC106310209, LOC106318924, LOC106339677, LOC106297414, LOC106302873, LOC106310091, LOC106341490, LOC106330447, LOC106297555, LOC106307056, LOC106326763, LOC106313043, LOC106298796, LOC106303510, LOC106296002, LOC106324840, LOC106299366, LOC106312858, LOC106328676, LOC106305011, LOC106297044, LOC106330274, LOC106293218, LOC106302227,
LOC106331843, LOC106335608, LOC106323441, LOC106343383, LOC106308708, LOC106338850, LOC106298660, LOC106295246, LOC106304301, LOC106304190, LOC106325726, LOC106306484, LOC106319022, LOC106325022, LOC106319426, LOC106339394, LOC106306876, LOC106327526, LOC106298482, LOC106320417, LOC106334624, LOC106324402, LOC106325222, LOC106340207, LOC106340363,
LOC106303609, LOC106312192, LOC106324332, LOC106318655, LOC106335866, LOC106342170, LOC106339077, LOC106297130, LOC106330378, LOC106326254, LOC106337447, LOC106344491, LOC106343944, LOC106331579, LOC106330097, LOC106336063, LOC106293091, LOC106338758, LOC106327999, LOC106328011, LOC106333983, LOC106292932, LOC106317126, LOC106293396, LOC106311286,
LOC106326668, LOC106342594, LOC106329328, LOC106304891, LOC106343848, LOC106319199, LOC106305957, LOC106318536, LOC106304345, LOC106329861, LOC106324460, LOC106311388, LOC106302443, LOC106299916, LOC106306808, LOC106323967, LOC106324160, LOC106345112, LOC106302646, LOC106325796, LOC106339890, LOC106300548, LOC106309260, LOC106301514, LOC106319312,
LOC106316661, LOC106328069, LOC106318521, LOC106335290, LOC106293158, LOC106299166, LOC106302945, LOC106340843, LOC106303210, LOC106322831, LOC106339768, LOC106329936, LOC106324884, LOC106306720, LOC106344592, LOC106335064, LOC106337979, LOC106328263, LOC106322843, LOC106305486, LOC106342236, LOC106321303, LOC106330290, LOC106328595, LOC106320483,
LOC106315352, LOC106301172, LOC106326492, LOC106323487, LOC106320722, LOC106293478, LOC106296671, LOC106303183, LOC106321642, LOC106344621, LOC106334104, LOC106320501, LOC106297465, LOC106301722, LOC106329982, LOC106293829, LOC106303007, LOC106307731, LOC106295569, LOC106318250, LOC106302924, LOC106320902, LOC106302098, LOC106296602, LOC106325157,
LOC106333268, LOC106318865, LOC106316162, LOC106344278, LOC106296587, LOC106325138, LOC106328178, LOC106339544, LOC106314637, LOC106308619, LOC106297918, LOC106318584, LOC106322918, LOC106344615, LOC106337332, LOC106340480, LOC106340436, LOC106294136, LOC106336724, LOC106315992, LOC106336140, LOC106333658, LOC106330262, LOC106341960, LOC106333863,
LOC106302819, LOC106328753, LOC106319527, LOC106316398, LOC106338283, LOC106318623, LOC106333822, LOC106302432, LOC106317183, LOC106334445, LOC106296855, LOC106328656, LOC106306216, LOC106316088, LOC106302610, LOC106319410, LOC106308420, LOC106338727, LOC106343679, LOC106310575, LOC106342559, LOC106336421, LOC106326355, LOC106300554, TRNAR-ACG,
LOC106293612, LOC106300185, LOC106305930, LOC106323724, LOC106293587, LOC106311076, LOC106301873, LOC106331595, LOC106313745, LOC106296534, LOC106338901, LOC106293952, LOC106296736, LOC106314774, LOC106309924, LOC106308265, LOC106340672, LOC106318999, LOC106327858, LOC106295791, LOC106313230, LOC106338535, LOC106314111, LOC106336512, LOC106341898,
LOC106314911, LOC106330937, LOC106328136, LOC106295718, LOC106343961, LOC106313597, LOC106324918, LOC106331370, LOC106313887, LOC106295427, LOC106344811, LOC106330894, LOC106319001, LOC106293358, LOC106302392, LOC106344282, LOC106327197, LOC106324486, LOC106338228, LOC106336860, LOC106343052, LOC106322796, LOC106329191, LOC106295812, LOC106343735,
LOC106337307, LOC106302533, LOC106297997, LOC106329933, LOC106323259, LOC106294352, LOC106311848, LOC106298045, LOC106332506, LOC106343872, LOC106295120, LOC106335817, LOC106302525, LOC106308554, LOC106312037, LOC106312581, LOC106318302, LOC106307454, LOC106317779, LOC106324256, LOC106333291, LOC106298401, LOC106335775, LOC106317087, LOC106314876,
LOC106300912, LOC106300106, LOC106307901, LOC106297702, LOC106341296, LOC106304794, LOC106341218, LOC106304032, LOC106315199, LOC106314358, LOC106332003, LOC106293678, LOC106339373, LOC106333940, LOC106293399, LOC106338989, LOC106343988, LOC106294375, LOC106308025, LOC106293003, LOC106294664, LOC106336010, LOC106309395, LOC106327301, TRNAP-UGG,
LOC106298695, LOC106336400, LOC106327610, LOC106344922, LOC106315729, LOC106302453, LOC106337526, LOC106294532, LOC106329675, LOC106309671, LOC106295123, LOC106301619, LOC106328927, LOC106336023, LOC106310796, LOC106319813, LOC106298477, LOC106333934, LOC106322785, LOC106297132, LOC106301584, LOC106302494, LOC106301046, LOC106340150, LOC106311735,
LOC106339485, LOC106337508, LOC106307039, LOC106314574, LOC106310688, LOC106338086, LOC106317925, LOC106298849, LOC106317828, LOC106334198, LOC106311188, LOC106327512, LOC106320565, LOC106302775, LOC106324550, LOC106324506, LOC106319316, LOC106320910, LOC106334588, LOC106316591, LOC106333162, LOC106339261, LOC106311351, LOC106293105, LOC106301539,
LOC106302568, LOC106308527, LOC106317000, LOC106326149, LOC106302278, LOC106307948, LOC106336746, LOC106323955, LOC106331089, LOC106293624, LOC106326715, LOC106323527, LOC106292456, LOC106322928, LOC106320972, LOC106343770, LOC106315213, LOC106326145, LOC106304366, LOC106305126, LOC106315809, LOC106337701, LOC106305323, LOC106330935, LOC106323570,
LOC106340175, LOC106336484, LOC106297354, LOC106331629, LOC106305796, LOC106295743, LOC106322974, LOC106312797, LOC106302590, LOC106324503, LOC106302170, LOC106310141, LOC106327368, LOC106335347, LOC106317510, LOC106337967, LOC106343665, LOC106307016, LOC106292899, LOC106334817, LOC106342463, LOC106339439, LOC106301467, LOC106344997, LOC106303783,
LOC106341245, LOC106308360, LOC106331029, TRNAT-AGU, LOC106343087, LOC106300740, LOC106308742, LOC106292554, LOC106322516, LOC106315302, LOC106334295, LOC106309627, LOC106292323, LOC106302306, LOC106292768, LOC106344568, LOC106320497, LOC106340899, LOC106319889, LOC106299440, LOC106304708, LOC106342216, LOC106296489, LOC106319461, LOC106307907,
LOC106340431, LOC106299957, LOC106304692, LOC106343138, LOC106294593, LOC106314226, LOC106293226, LOC106306389, LOC106322634, LOC106292985, LOC106310318, LOC106301863, LOC106292885, LOC106325690, LOC106339541, LOC106297696, LOC106321192, LOC106323236, LOC106342211, LOC106303640, LOC106312817, LOC106302554, LOC106316529, LOC106330440, LOC106297542,
LOC106344671, LOC106321258, LOC106300023, LOC106325868, LOC106317724, LOC106337139, LOC106331736, LOC106332531, LOC106322874, LOC106322245, LOC106333672, LOC106344787, LOC106318516, LOC106295813, LOC106333087, LOC106336328, LOC106303467, LOC106322567, LOC106324084, LOC106302668, LOC106308322, LOC106293451, LOC106314283, LOC106312722, LOC106340351,
LOC106323496, LOC106305068, LOC106327295, LOC106318045, LOC106313426, LOC106343589, LOC106293792, LOC106295006, LOC106308459, LOC106302855, LOC106307751, LOC106293846, LOC106338768, LOC106331279, LOC106319698, LOC106313008, LOC106297721, LOC106329697, LOC106335949, LOC106302370, LOC106315172, LOC106326301, LOC106308313, LOC106296991, LOC106308246,
LOC106292832, LOC106315982, LOC106332302, LOC106295025, LOC106322481, LOC106305938, LOC106326532, LOC106322130, LOC106320204, LOC106334949, LOC106297064, LOC106344284, LOC106312790, LOC106305714, LOC106313218, LOC106327459, LOC106335224, LOC106309939, LOC106336251, LOC106308956, LOC106306703, LOC106301147, LOC106308525, LOC106334578, LOC106327777,
LOC106328009, LOC106303403, LOC106307756, LOC106302926, LOC106328759, LOC106305363, LOC106308911, LOC106333511, LOC106305415, LOC106323746, TRNAE-UUC, LOC106300625, LOC106319212, LOC106308820, LOC106332433, LOC106342604, LOC106313601, LOC106321193, LOC106329824, LOC106313691, LOC106343707, LOC106324182, LOC106341983, LOC106315482, LOC106293806,
LOC106295085, LOC106306149, LOC106343464, LOC106330162, LOC106297243, LOC106333787, LOC106336352, LOC106313665, LOC106301564, LOC106332004, LOC106323149, LOC106342936, LOC106318407, LOC106296788, LOC106302688, LOC106294789, LOC106296263, LOC106316122, LOC106343921, LOC106314868, LOC106310469, LOC106319554, LOC106321068, LOC106319311, LOC106300953,
LOC106332834, LOC106322521, LOC106342019, LOC106334784, LOC106297164, LOC106320190, LOC106293902, LOC106339688, LOC106331037, LOC106342745, LOC106296863, LOC106342525, LOC106299175, LOC106318887, LOC106340068, LOC106307865, LOC106300506, TRNAC-GCA, LOC106323435, LOC106313639, LOC106319681, LOC106328467, LOC106315478, LOC106328026, LOC106324121,
LOC106329752, LOC106306751, LOC106302270, LOC106304581, LOC106297879, LOC106331382, LOC106323274, LOC106323109, LOC106314917, LOC106331330, LOC106292180, LOC106295912, LOC106309639, LOC106304220, LOC106341769, LOC106300414, LOC106311981, LOC106344917, LOC106312109, LOC106321525, LOC106329285, LOC106309972, LOC106324029, LOC106309899, LOC106330958,
LOC106339912, LOC106293481, LOC106343311, LOC106298286, LOC106298400, LOC106329007, LOC106313238, LOC106310338, LOC106332264, LOC106318239, LOC106338880, LOC106331276, LOC106313756, LOC106314229, LOC106302368, LOC106310384, LOC106307653, LOC106315174, LOC106318146, LOC106324600, LOC106320844, LOC106322197, LOC106297349, LOC106295234, LOC106328819,
LOC106321432, LOC106294635, LOC106303465, LOC106330707, LOC106342043, LOC106344664, LOC106296286, LOC106325270, LOC106307879, LOC106296843, LOC106315507, LOC106299452, LOC106322882, LOC106334660, LOC106315548, LOC106322475, LOC106292990, LOC106322534, LOC106300365, LOC106294784, LOC106319264, LOC106303921, LOC106324878, LOC106316835, LOC106317913,
LOC106337445, LOC106319005, LOC106303261, LOC106302575, LOC106336956, LOC106322162, LOC106294765, LOC106318710, LOC106326218, LOC106301220, LOC106300277, LOC106317213, LOC106323791, LOC106319323, LOC106320639, LOC106295007, LOC106304763, LOC106304109, TRNAS-AGA, LOC106318994, LOC106335163, LOC106335470, LOC106331917, LOC106309195, LOC106333831,
LOC106297036, LOC106303556, LOC106292443, LOC106340634, LOC106292235, LOC106344678, LOC106299777, LOC106332280, LOC106334929, LOC106304325, LOC106307256, LOC106330692, LOC106336406, LOC106341096, LOC106331989, LOC106300609, LOC106331129, LOC106330038, LOC106324021, LOC106320462, LOC106310275, TRNAW-CCA, LOC106297489, LOC106319261, LOC106334439,
LOC106306427, LOC106328042, LOC106317311, LOC106327210, LOC106315717, LOC106307222, LOC106295905, LOC106317254, LOC106309170, LOC106318036, LOC106324605, LOC106335403, LOC106333189, LOC106293274, LOC106325463, LOC106335334, LOC106322180, LOC106339437, LOC106339297, LOC106343865, LOC106311629, LOC106328129, LOC106328909, LOC106329921, LOC106319229,
LOC106294283, LOC106318791, LOC106319494, LOC106322473, LOC106322570, LOC106294764, LOC106303772, LOC106327820, LOC106302397, LOC106318422, LOC106299643, LOC106298761, LOC106302274, LOC106332915, LOC106296189, LOC106319549, LOC106327060, LOC106292564, LOC106299042, LOC106329228, LOC106300929, LOC106338430, LOC106326943, LOC106333804, LOC106294334,
LOC106342818, LOC106333384, LOC106312802, LOC106320980, LOC106311769, LOC106315773, LOC106312301, LOC106327465, LOC106294986, LOC106316078, LOC106309084, LOC106338092, LOC106306198, LOC106297161, LOC106343815, LOC106313917, LOC106342219, LOC106316052, LOC106334806, LOC106301525, LOC106335150, LOC106332801, LOC106298773, LOC106341823, LOC106327369,
LOC106311723, LOC106293409, LOC106314506, LOC106292598, LOC106308188, LOC106294940, LOC106337911, LOC106330265, LOC106331538, LOC106318191, LOC106310357, LOC106313975, LOC106328115, LOC106340703, LOC106343431, LOC106335310, LOC106333649, LOC106329409, LOC106326839, LOC106327236, LOC106322555, LOC106308572, LOC106335284, LOC106320265, LOC106310588,
LOC106309514, LOC106295802, LOC106317987, LOC106323657, LOC106296015, LOC106312372, LOC106336656, LOC106307042, LOC106297957, LOC106342856, LOC106305540, LOC106314770, LOC106305887, LOC106300337, LOC106334453, LOC106333383, LOC106342068, LOC106335915, LOC106312404, LOC106293528, LOC106342720, LOC106295991, LOC106316966, LOC106294637, LOC106343928

Regulon: LOC106294508 targets
